Glycerol fermentation in Peltaster fructicola

Class: Polyol metabolism. Proteins placed by automatic annotation (unreviewed entries).

Sub-pathway: glycerone phosphate from glycerol (oxidative route)
Step 2 of 2: glycerone kinase (EC 2.7.1.29); triokinase (EC 2.7.1.28). Genes: AMS68_000453 (A0A6H0XJP5), AMS68_007992 (A0A6H0Y6E5)
  dihydroxyacetone + ATP = dihydroxyacetone phosphate + ADP + H(+) [RHEA:15773]
  D-glyceraldehyde + ATP = D-glyceraldehyde 3-phosphate + ADP + H(+) [RHEA:13941]
